One subsystem of EMBL GEMs Idiomarina atlantica MCCC 1A10513, a genome-scale metabolic model of Idiomarina atlantica MCCC 1A10513: 17 reactions and 10 genes.
The model file names no subsystems; reactions are grouped by the subsystem or pathway that their identifiers have in BiGG, VMH, KEGG or MetaCyc, so a group may be only a fragment of its pathway.

- Acetyl-CoA + L-Homoserine <=> Coenzyme A + O Acetyl L homoserine in the cytosol. Homoserine O trans acetylase (EC 2.3.1.31), encoded by WP_034733136.1 or WP_081909744.1.
- Hydrogen sulfide + O Acetyl L homoserine => Acetate + H+ + L-Homocysteine in the cytosol. O acetylhomoserine  thiol  lyase (EC 2.5.1.49), encoded by WP_034733831.1 or WP_051986563.1.
- S-Adenosyl-L-homocysteine + H2O <=> Adenosine + L-Homocysteine in the cytosol. Adenosylhomocysteinase (EC 3.3.1.1), encoded by WP_034731461.1.
- L-Homocysteine + L-Serine => L-Cystathionine + H2O in the cytosol. Cystathionine beta synthase (EC 4.2.1.22), encoded by WP_034733829.1.
- L-Cystathionine + H2O => 2-Oxobutanoate + L-Cysteine + Ammonium in the cytosol. Cystathionine g lyase (EC 4.4.1.1), encoded by WP_034733831.1.
- L-Cysteine + O Acetyl L homoserine => Acetate + L-Cystathionine + H+ in the cytosol. Metb1 (EC 2.5.1.48), encoded by WP_034733831.1.
- L-Cysteine + O-Succinyl-L-homoserine => L-Cystathionine + H+ + Succinate in the cytosol. O-succinylhomoserine lyase (L-cysteine) (EC 2.5.1.48), encoded by WP_034733831.1.
- L-Homoserine + Succinyl-CoA => Coenzyme A + O-Succinyl-L-homoserine in the cytosol. Homoserine O-succinyltransferase (EC 2.3.1.46), no gene assigned.
- Hydrogen sulfide + O-Succinyl-L-homoserine => H+ + L-Homocysteine + Succinate in the cytosol. O-succinylhomoserine lyase (H2S) (EC 2.5.1.48), encoded by WP_034733831.1.
- H2O + O-Succinyl-L-homoserine => 2-Oxobutanoate + H+ + Ammonium + Succinate in the cytosol. O succinylhomoserine lyase  elimination   reversible (EC 4.2.99.9), encoded by WP_034733831.1.
- S-Adenosyl-L-methionine + Cytosine <=> S-Adenosyl-L-homocysteine + H+ + 5-Methylcytosine in the cytosol. Cytosine 5 methyltransferase (EC 2.1.1.37), no gene assigned.
- ATP + H2O + L-Methionine => S-Adenosyl-L-methionine + Phosphate + Diphosphate in the cytosol. Methionine adenosyltransferase (EC 2.5.1.6), encoded by WP_034733031.1.
- H2O + L-Methionine => 2-Oxobutanoate + Ammonium + Methanethiol in the cytosol. Methionine g lyase (EC 4.4.1.11), encoded by WP_051986479.1.
- Hydrogen peroxide + L-Methionine => H2O + L-Methionine Sulfoxide in the cytosol. Methionine oxidation (spontaneous), spontaneous (no gene).
- L-Methionine Sulfoxide + Reduced thioredoxin => H2O + L-Methionine + Oxidized thioredoxin in the cytosol. L-methionine-S-oxide reductase (EC 1.8.4.14), encoded by WP_034729596.1 or WP_034731582.1.
- Hydrogen peroxide + L-Methionine => H2O + L-methionine-R-sulfoxide in the cytosol. Methionine oxidation 2 (spontaneous), spontaneous (no gene).
- L-methionine-R-sulfoxide + Reduced thioredoxin => H2O + L-Methionine + Oxidized thioredoxin in the cytosol. L-methionine-R-sulfoxide reductase (EC 1.8.4.14), encoded by WP_034729596.1.

Subsystem: Methionine Metabolism